Organism: Cotesia congregata. Proteins placed by automatic annotation (unreviewed entries).

Sub-pathway: AMP from IMP
Step 1 of 2: adenylosuccinate synthase (EC 6.3.4.4). Genes: HICCMSTLAB_LOCUS1758 (A0A8J2EB88), HICCMSTLAB_LOCUS12878 (A0A8J2HP70)
  IMP + L-aspartate + GTP = N(6)-(1,2-dicarboxyethyl)-AMP + GDP + phosphate + 2 H(+) [RHEA:15753]
Step 2 of 2: adenylosuccinate lyase (EC 4.3.2.2). Genes: HICCMSTLAB_LOCUS6999 (A0A8J2MN96)
  (2S)-2-[5-amino-1-(5-phospho-beta-D-ribosyl)imidazole-4-carboxamido]succinate = 5-amino-1-(5-phospho-beta-D-ribosyl)imidazole-4-carboxamide + fumarate [RHEA:23920]
  N(6)-(1,2-dicarboxyethyl)-AMP = fumarate + AMP [RHEA:16853]

Pathway: AMP biosynthesis via de novo pathway (purine metabolism) in Cotesia congregata.
